Organism: Populus trichocarpa
Source: PlantRegMap
Method: promoter motif matches that lie in conserved elements or pass the FunTFBS conservation filter

Targets with a functional binding site (FunTFBS) (13):
Potri.001G183700, Potri.001G237700, Potri.001G239300, Potri.001G374100, Potri.002G029800, Potri.003G098200, Potri.006G072700, Potri.008G060900, Potri.008G156800, Potri.010G234200, Potri.011G102100, Potri.019G010200, Potri.T165200

Targets with a motif in a conserved element (55):
Potri.001G014800, Potri.001G170400, Potri.001G205400, Potri.002G060700, Potri.002G123300, Potri.002G230300, Potri.003G004600, Potri.003G115200, Potri.003G132700, Potri.003G138600, Potri.004G191500, Potri.005G035900, Potri.005G219300, Potri.005G260400, Potri.006G044600, Potri.006G085000, Potri.006G239700, Potri.008G006700, Potri.008G051200, Potri.008G063400, Potri.008G193400, Potri.009G004900, Potri.009G029000, Potri.009G102500, Potri.009G148900,
Potri.010G031600, Potri.010G036400, Potri.010G083500, Potri.010G145400, Potri.010G209400, Potri.010G247800, Potri.011G058200, Potri.011G074800, Potri.011G097400, Potri.011G113600, Potri.012G017400, Potri.012G113900, Potri.013G066600, Potri.013G136900, Potri.013G137000, Potri.013G137400, Potri.014G006200, Potri.014G151900, Potri.015G010500, Potri.015G022000, Potri.015G025900, Potri.017G118100, Potri.018G133900, Potri.019G028200, Potri.019G028300,
Potri.019G106100, Potri.019G106500, Potri.019G107500, Potri.019G115600, Potri.T006600

Regulon: Potri.004G072000 targets
